Organism: Brachypodium distachyon
Source: MapMan bin assignment (PLAZA 5.0)

Genes assigned to this bin (1):
- LOC100839673 (50S ribosomal protein L35, chloroplastic)

MapMan bin: Protein biosynthesis > organelle machinery > plastidial ribosome > large ribosomal subunit proteome > component psRPL35
Identifier: 17.7.2.1.30
Parent bin: Protein biosynthesis > organelle machinery > plastidial ribosome > large ribosomal subunit proteome
